Receptor: gfra1a+ret
Organism: Danio rerio

Ligands in cell-cell communication lists:
1. artna: listed by CellChatDB; GDNF signalling; secreted signaling; PMID 11544105
2. gdnfa: listed by CellChatDB; GDNF signalling; secreted signaling; PMID 11544105
3. gdnfb: listed by CellChatDB; GDNF signalling; secreted signaling; PMID 11544105